Molybdopterin biosynthesis in Alishewanella aestuarii B11

Class: Cofactor biosynthesis. Proteins placed by automatic annotation (unreviewed entries).

Member: molybdopterin synthase (EC 2.8.1.12). Genes: AEST_24480 (J1Q163)
  2 [molybdopterin-synthase sulfur-carrier protein]-C-terminal-Gly-aminoethanethioate + cyclic pyranopterin phosphate + H2O = molybdopterin + 2 [molybdopterin-synthase sulfur-carrier protein]-C-terminal Gly-Gly + 2 H(+) [RHEA:26333]
Member: molybdopterin adenylyltransferase (EC 2.7.7.75). Genes: AEST_24770 (J2ICE4)
  molybdopterin + ATP + H(+) = adenylyl-molybdopterin + diphosphate [RHEA:31331]
Member: molybdopterin molybdotransferase (EC 2.10.1.1). Genes: AEST_24520 (J2ICC2)
  adenylyl-molybdopterin + molybdate = Mo-molybdopterin + AMP + H(+) [RHEA:35047]
Member: GTP 3',8-cyclase (EC 4.1.99.22). Genes: moaA (AEST_24430, J1Q158)
  GTP + AH2 + S-adenosyl-L-methionine = (8S)-3',8-cyclo-7,8-dihydroguanosine 5'-triphosphate + 5'-deoxyadenosine + L-methionine + A + H(+) [RHEA:49576]
Member: cyclic pyranopterin monophosphate synthase (EC 4.6.1.17). Genes: moaC (AEST_24460, J1QGZ0)
  (8S)-3',8-cyclo-7,8-dihydroguanosine 5'-triphosphate = cyclic pyranopterin phosphate + diphosphate [RHEA:49580]
Other members. Genes: AEST_24450 (J1YAD6), AEST_24470 (J2ICB6)
